Anthocyanin biosynthesis (delphinidin 3-O-glucoside)

Organism: Picea abies
Source: Plant Reactome R-PAB-1119514; GO: anthocyanin-containing compound metabolic process (GO:0046283)

Inferred computationally, by protein orthology, from the curated rice pathway; names of forms and residue numbers follow that pathway's proteins.

Parent pathway: Secondary metabolism

Steps:

Step 1: leucodelphinidin+O2+alpha-ketoglutarate->delphinidin+H2O+CO2+succinate
Inputs: leucodelphinidin + O2 + 2OG
Outputs: delphinidin + H2O + CO2 + SUCCA
Location: cytosol
Catalyst: Homologues of anthocyanidin dioxygenase (LOC_Os01g27490), dioxygenase activity
Where:
  leucodelphinidin = flavan-3,3',4,4',5,5',7-heptol
  2OG = 2-oxoglutarate(2-)
  SUCCA = succinate(2-)
  Homologues of anthocyanidin dioxygenase (LOC_Os01g27490) = any of MA_169203g0010, MA_161398g0010, MA_15630g0010, MA_10435917g0020, MA_144764g0010, MA_9096265g0010, MA_10435737g0020, MA_9566023g0010, MA_168233g0010, MA_10435917g0010, MA_4711g0010, MA_10392761g0010, MA_10427144g0010, MA_10435395g0010, MA_164099g0010

Genes (15): MA_10392761g0010, MA_10427144g0010, MA_10435395g0010, MA_10435737g0020, MA_10435917g0010, MA_10435917g0020, MA_144764g0010, MA_15630g0010, MA_161398g0010, MA_164099g0010, MA_168233g0010, MA_169203g0010, MA_4711g0010, MA_9096265g0010, MA_9566023g0010